Cofactor and Prosthetic Group Biosynthesis in synthetic bacterium JCVI-Syn3A
Subsystem of mmsyn_V5_bmb_sw_exnh3_08 (SystemsBioinformatics/ecmtool), a genome-scale metabolic model of synthetic bacterium JCVI-Syn3A. It holds 4 reactions and 3 genes.
The model file names no subsystems; reactions are grouped by the subsystem or pathway that their identifiers have in BiGG, VMH, KEGG or MetaCyc, so a group may be only a fragment of its pathway.

- ATP + L-Glutamate + tRNA(Glu) -> AMP + L-Glutamyl-tRNA(Glu) + Diphosphate in the cytosol. Glutamyl-tRNA synthetase (EC 6.1.1, 6.1.1.17, 6.1.1.24), encoded by MMSYN1_0126.
- ATP + NAD+ -> ADP + H+ + NADP+ in the cytosol. NAD kinase (EC 2.7.1.23), encoded by MMSYN1_0259.
- ATP + Riboflavin -> ADP + FMN + H+ in the cytosol. Riboflavin kinase (EC 2.7.1.26), encoded by MMSYN1_0291.
- ATP + FMN + H+ -> FAD + Diphosphate in the cytosol. FMN adenylyltransferase (EC 2.7.7.2), encoded by MMSYN1_0291.

Genes: MMSYN1_0126, MMSYN1_0259, MMSYN1_0291